L-serine biosynthesis in Prevotella dentalis DSM 3688

Class: Amino-acid biosynthesis. Proteins placed by automatic annotation (unreviewed entries).

Sub-pathway: L-serine from 3-phospho-D-glycerate
Step 2 of 3: phosphoserine transaminase (EC 2.6.1.52). Genes: serC (Prede_0570, F9D018)
  O-phospho-L-serine + 2-oxoglutarate = 3-phosphooxypyruvate + L-glutamate [RHEA:14329]
  4-(phosphooxy)-L-threonine + 2-oxoglutarate = (R)-3-hydroxy-2-oxo-4-phosphooxybutanoate + L-glutamate [RHEA:16573]
Step 3 of 3: phosphoserine phosphatase (EC 3.1.3.3). Genes: Prede_0517 (F9D078)
  O-phospho-D-serine + H2O = D-serine + phosphate [RHEA:24873]
  O-phospho-L-serine + H2O = L-serine + phosphate [RHEA:21208]
